A KEGG organism pathway
Organism: Deinococcus maricopensis (Prokaryotes > Bacteria > Deinococcota > Deinococcus)
Derived from the reference map by orthology, which does not show that the pathway is active here.

[Genes]
- Deima_2854: D-alanine--D-alanine ligase [K01921; EC 6.3.2.4]
- Deima_2192: Alanine racemase [K01775; EC 5.1.1.1]
- Deima_1654: UDP-N-acetylmuramoylalanyl-D-glutamyl-2,6-diaminopimelate/D-alanyl-D-alanyl ligase [K01929; EC 6.3.2.10]
- Deima_1652: Phospho-N-acetylmuramoyl-pentapeptide-transferase [K01000; EC 2.7.8.13]
- Deima_1649: UDP-N-acetylglucosamine--N-acetylmuramyl-(pentapeptide) pyrophosphoryl-undecaprenol N-acetylglucosamine transferase [K02563; EC 2.4.1.227]
- Deima_2998: Endonuclease/exonuclease/phosphatase [K18353]

The pathway described above: Vancomycin resistance - Deinococcus maricopensis
KEGG pathway dmr01502
Class: Human Diseases > Drug resistance: antimicrobial
